Lipoprotein biosynthesis (N-acyl transfer) in Aliidiomarina iranensis

Class: Protein modification. Proteins placed by automatic annotation (unreviewed entries).

Member: apolipoprotein N-acyltransferase (EC 2.3.1.269). Genes: lnt (CWE08_06380, A0A432VX87)
  N-terminal S-1,2-diacyl-sn-glyceryl-L-cysteinyl-[lipoprotein] + a glycerophospholipid = N-acyl-S-1,2-diacyl-sn-glyceryl-L-cysteinyl-[lipoprotein] + a 2-acyl-sn-glycero-3-phospholipid + H(+) [RHEA:48228]
